Dimethylallyl diphosphate biosynthesis in Schwartzia succinivorans DSM 10502

Class: Isoprenoid biosynthesis. Proteins placed by automatic annotation (unreviewed entries).

Sub-pathway: dimethylallyl diphosphate from (2E)-4-hydroxy-3-methylbutenyl diphosphate
Step 1 of 1: 4-hydroxy-3-methylbut-2-enyl diphosphate reductase (EC 1.17.7.4). Genes: ispH (SAMN02745190_01050, A0A1M4W0H5)
  dimethylallyl diphosphate + 2 oxidized [2Fe-2S]-[ferredoxin] + H2O = (2E)-4-hydroxy-3-methylbut-2-enyl diphosphate + 2 reduced [2Fe-2S]-[ferredoxin] + 2 H(+) [RHEA:24825]
  isopentenyl diphosphate + 2 oxidized [2Fe-2S]-[ferredoxin] + H2O = (2E)-4-hydroxy-3-methylbut-2-enyl diphosphate + 2 reduced [2Fe-2S]-[ferredoxin] + 2 H(+) [RHEA:24488]
